Ether lipid metabolism - Bipolaris zeicola
KEGG pathway bze00565
Organism: Bipolaris zeicola (Eukaryotes > Fungi > Ascomycetes > Dothideomycetes)
Derived from the reference map by orthology, which does not show that the pathway is active here.
Class: Metabolism > Lipid metabolism

Reactions
* O-1-Alk-1-enyl-2-acyl-sn-glycero-3-phosphoethanolamine => 1-(1-Alkenyl)-sn-glycero-3-phosphoethanolamine. O-1-Alk-1-enyl-2-acyl-sn-glycero-3-phosphoethanolamine + H2O <=> 1-(1-Alkenyl)-sn-glycero-3-phosphoethanolamine + Carboxylate (R07379, EC 3.1.1.4). Catalysed by TAG lipase / steryl ester hydrolase / phospholipase A2 / LPA acyltransferase: COCCADRAFT_25652; cytosolic phospholipase A2: COCCADRAFT_100425.
* O-1-Alk-1-enyl-2-acyl-sn-glycero-3-phosphoethanolamine <=> 1-Alkenyl-2-acylglycerol. O-1-Alk-1-enyl-2-acyl-sn-glycero-3-phosphoethanolamine + CMP <=> 1-Alkenyl-2-acylglycerol + CDP-ethanolamine (R07384, EC 2.7.8.1). Catalysed by ethanolaminephosphotransferase: COCCADRAFT_103550, COCCADRAFT_36050.
* O-1-Alk-1-enyl-2-acyl-sn-glycero-3-phosphoethanolamine => 2-Acyl-1-(1-alkenyl)-sn-glycero-3-phosphate. O-1-Alk-1-enyl-2-acyl-sn-glycero-3-phosphoethanolamine + H2O <=> 2-Acyl-1-(1-alkenyl)-sn-glycero-3-phosphate + Ethanolamine (R07385, EC 3.1.4.4). Catalysed by phospholipase D1/2: COCCADRAFT_88184, COCCADRAFT_90458, COCCADRAFT_95028.
* 2-Acetyl-1-alkyl-sn-glycero-3-phosphocholine => 1-Organyl-2-lyso-sn-glycero-3-phosphocholine. 2-Acetyl-1-alkyl-sn-glycero-3-phosphocholine + H2O <=> 1-Organyl-2-lyso-sn-glycero-3-phosphocholine + Acetate (R04452, EC 3.1.1.47). Catalysed by platelet-activating factor acetylhydrolase: COCCADRAFT_37759, COCCADRAFT_7182, COCCADRAFT_99864; platelet-activating factor acetylhydrolase IB subunit alpha: COCCADRAFT_100490.
* 1-Organyl-2-lyso-sn-glycero-3-phosphocholine => 2-Acetyl-1-alkyl-sn-glycero-3-phosphocholine. Acetyl-CoA + 1-Organyl-2-lyso-sn-glycero-3-phosphocholine <=> CoA + 2-Acetyl-1-alkyl-sn-glycero-3-phosphocholine (R03437, EC 2.3.1.67). Catalysed by lysophospholipid acyltransferase: COCCADRAFT_7983.
* 1-Radyl-2-acyl-sn-glycero-3-phosphocholine => 1-Organyl-2-lyso-sn-glycero-3-phosphocholine. 1-Radyl-2-acyl-sn-glycero-3-phosphocholine + H2O <=> 1-Organyl-2-lyso-sn-glycero-3-phosphocholine + Carboxylate (R07387, EC 3.1.1.4). Catalysed by TAG lipase / steryl ester hydrolase / phospholipase A2 / LPA acyltransferase: COCCADRAFT_25652; cytosolic phospholipase A2: COCCADRAFT_100425.
* 1-Alkyl-2-acylglycerol => 1-Alkyl-2-acylglycerophosphoethanolamine. CDP-ethanolamine + 1-Alkyl-2-acylglycerol <=> CMP + 1-Alkyl-2-acylglycerophosphoethanolamine (R06364, EC 2.7.8.1). Catalysed by ethanolaminephosphotransferase: COCCADRAFT_103550, COCCADRAFT_36050.
* O-Alkylglycerone phosphate => 1-Alkyl-sn-glycero-3-phosphate. 1-Alkyl-sn-glycero-3-phosphate + NADP+ <=> O-Alkylglycerone phosphate + NADPH + H+ (R04360, EC 1.1.1.101). Catalysed by 1-acylglycerone phosphate reductase: COCCADRAFT_110806, COCCADRAFT_9322.
